Organism: Pontibacter diazotrophicus. Proteins placed by automatic annotation (unreviewed entries).

Sub-pathway: 3-deoxy-D-manno-octulosonate from D-ribulose 5-phosphate
Step 2 of 3: 3-deoxy-8-phosphooctulonate synthase (EC 2.5.1.55). Genes: kdsA (DXT99_04215, A0A3D8LG74)
  D-arabinose 5-phosphate + phosphoenolpyruvate + H2O = 3-deoxy-alpha-D-manno-2-octulosonate-8-phosphate + phosphate [RHEA:14053]

Pathway: 3-deoxy-D-manno-octulosonate biosynthesis (carbohydrate biosynthesis) in Pontibacter diazotrophicus.
